A KEGG organism pathway
Organism: Pseudomonas stagnisoli (Prokaryotes > Bacteria > other Gammaproteobacteria > Pseudomonas)
Genes are placed on KEGG's reference pathway by orthology. The organism may not use every step.
Only part of this genome's gene assignments is listed here.

Genes:
- groL (ACOAPY_05215): chaperonin GroEL [K04077; EC 5.6.1.7]

Name of this pathway: Integrated stress response (ISR) signaling pathway - Pseudomonas stagnisoli
KEGG pathway pstp04156
Class: Cellular Processes > Cell growth and death
